enterobactin biosynthesis

Organism: Oryza sativa japonica Nipponbare
Source: RiceCyc 3.0 (computationally predicted pathway/genome database)

Reaction steps:
1. chorismate => isochorismate (EC 5.4.4.2; ISOCHORSYN-RXN)
   enzyme: isochorismate synthase 1, chloroplast precursor, putative, expressed, encoded by LOC_Os09g19734.1 (LOC_OS09G19734.1)
2. H2O + isochorismate => pyruvate + 2,3-dihydro-2,3-dihydroxybenzoate (EC 3.3.2.1; ISOCHORMAT-RXN)
   enzyme: catalytic, encoded by LOC_Os04g44420.1 (LOC_OS04G44420.1)
   enzyme: isochorismatase family protein rutB, putative, expressed, encoded by LOC_Os02g17640.1 (LOC_OS02G17640.1)
3. NAD+ + 2,3-dihydro-2,3-dihydroxybenzoate => NADH + 2,3-dihydroxybenzoate (EC 1.3.1.28; DHBDEHYD-RXN)
   enzyme: alcohol dehydrogenase, encoded by LOC_Os10g31780.1 (LOC_OS10G31780.1), LOC_Os09g04730.1 (LOC_OS09G04730.1), LOC_Os07g07440.1 (LOC_OS07G07440.1), LOC_Os07g07450.1 (LOC_OS07G07450.1), LOC_Os07g37420.1 (LOC_OS07G37420.1), LOC_Os06g08600.1 (LOC_OS06G08600.1), LOC_Os05g04870.1 (LOC_OS05G04870.1), LOC_Os03g16210.1 (LOC_OS03G16210.1), LOC_Os03g16220.1 (LOC_OS03G16220.1), LOC_Os03g16230.1 (LOC_OS03G16230.1), LOC_Os03g53690.1 (LOC_OS03G53690.1), LOC_Os03g59610.1 (LOC_OS03G59610.1), LOC_Os02g35170.1 (LOC_OS02G35170.1), LOC_Os02g47350.1 (LOC_OS02G47350.1), LOC_Os11g16410.1 (LOC_OS11G16410.1)
   enzyme: unnamed (annotated "ENTBACSYN-PWY"), encoded by LOC_Os10g31810.1 (LOC_OS10G31810.1), LOC_Os01g70540.1 (LOC_OS01G70540.1), LOC_Os09g39670.1 (LOC_OS09G39670.1), LOC_Os07g46950.1 (LOC_OS07G46950.1), LOC_Os07g48640.1 (LOC_OS07G48640.1), LOC_Os07g49120.1 (LOC_OS07G49120.1), LOC_Os04g10000.1 (LOC_OS04G10000.1), LOC_Os04g10010.1 (LOC_OS04G10010.1), LOC_Os04g20070.1 (LOC_OS04G20070.1), LOC_Os04g22730.1 (LOC_OS04G22730.1), LOC_Os04g33240.1 (LOC_OS04G33240.1), LOC_Os01g54030.1 (LOC_OS01G54030.1), LOC_Os03g18740.1 (LOC_OS03G18740.1), LOC_Os02g30714.1 (LOC_OS02G30714.1), LOC_Os12g43740.1 (LOC_OS12G43740.1), LOC_Os11g25160.1 (LOC_OS11G25160.1), LOC_Os11g25700.1 (LOC_OS11G25700.1), LOC_Os11g30560.1 (LOC_OS11G30560.1), LOC_Os11g43200.1 (LOC_OS11G43200.1), LOC_Os11g43360.1 (LOC_OS11G43360.1)
   enzyme: protochlorophyllide reductase, encoded by LOC_Os10g35370.1 (LOC_OS10G35370.1), LOC_Os10g40020.1 (LOC_OS10G40020.1), LOC_Os10g40030.1 (LOC_OS10G40030.1), LOC_Os08g39960.1 (LOC_OS08G39960.1), LOC_Os06g39040.1 (LOC_OS06G39040.1), LOC_Os04g22380.1 (LOC_OS04G22380.1), LOC_Os04g22390.1 (LOC_OS04G22390.1), LOC_Os04g52400.1 (LOC_OS04G52400.1), LOC_Os04g58200.1 (LOC_OS04G58200.1), LOC_Os02g39490.1 (LOC_OS02G39490.1)
   enzyme: UDP-glucose 4-epimerase, encoded by LOC_Os09g15420.1 (LOC_OS09G15420.1)
   enzyme: alcohol dehydrogenase, zinc-dependent, encoded by LOC_Os09g28570.1 (LOC_OS09G28570.1)
   enzyme: 2-oxoglutarate decarboxylase, encoded by LOC_Os07g40250.1 (LOC_OS07G40250.1), LOC_Os07g46830.1 (LOC_OS07G46830.1), LOC_Os07g46840.1 (LOC_OS07G46840.1), LOC_Os07g46846.1 (LOC_OS07G46846.1), LOC_Os07g46852.1 (LOC_OS07G46852.1), LOC_Os07g46860.1 (LOC_OS07G46860.1), LOC_Os07g46870.1 (LOC_OS07G46870.1), LOC_Os07g46910.1 (LOC_OS07G46910.1), LOC_Os07g46920.1 (LOC_OS07G46920.1), LOC_Os07g46930.1 (LOC_OS07G46930.1), LOC_Os07g46940.1 (LOC_OS07G46940.1), LOC_Os07g46970.1 (LOC_OS07G46970.1), LOC_Os07g46980.1 (LOC_OS07G46980.1), LOC_Os12g16010.1 (LOC_OS12G16010.1), LOC_Os11g32030.1 (LOC_OS11G32030.1)
   enzyme: oxidoreductase, encoded by LOC_Os06g03830.1 (LOC_OS06G03830.1), LOC_Os06g19500.1 (LOC_OS06G19500.1), LOC_Os06g19530.1 (LOC_OS06G19530.1), LOC_Os06g19550.1 (LOC_OS06G19550.1), LOC_Os04g32070.1 (LOC_OS04G32070.1), LOC_Os04g44920.1 (LOC_OS04G44920.1), LOC_Os04g44950.1 (LOC_OS04G44950.1), LOC_Os04g44980.1 (LOC_OS04G44980.1), LOC_Os03g02460.1 (LOC_OS03G02460.1), LOC_Os03g63290.1 (LOC_OS03G63290.1), LOC_Os02g38440.1 (LOC_OS02G38440.1), LOC_Os02g42790.1 (LOC_OS02G42790.1), LOC_Os02g42810.1 (LOC_OS02G42810.1), LOC_Os12g27830.1 (LOC_OS12G27830.1), LOC_Os12g41590.1 (LOC_OS12G41590.1), LOC_Os01g70430.1 (LOC_OS01G70430.1)
   enzyme: 3-oxoacyl-[acyl-carrier protein] reductase, encoded by LOC_Os04g30760.1 (LOC_OS04G30760.1), LOC_Os02g30060.1 (LOC_OS02G30060.1)
   enzyme: dTDP-glucose 4,6-dehydratase, encoded by LOC_Os04g38420.1 (LOC_OS04G38420.1)
   enzyme: 1-aminocyclopropane-1-carboxylate synthase, encoded by LOC_Os03g61740.1 (LOC_OS03G61740.1)
   enzyme: unnamed (annotated "FASYN-INITIAL-PWY"), encoded by LOC_Os12g13930.1 (LOC_OS12G13930.1)
4. 6 ATP + 3 L-serine + 3 2,3-dihydroxybenzoate => enterobactin + 6 diphosphate + 6 AMP (EC 6.3.2.14; ENTMULTI-RXN)
   no enzyme is linked to this step in the database

Genes (86): LOC_Os09g19734.1, LOC_Os04g44420.1, LOC_Os02g17640.1, LOC_Os10g31780.1, LOC_Os10g31810.1, LOC_Os10g35370.1, LOC_Os10g40020.1, LOC_Os10g40030.1, LOC_Os01g70540.1, LOC_Os09g04730.1, LOC_Os09g15420.1, LOC_Os09g28570.1, LOC_Os09g39670.1, LOC_Os08g39960.1, LOC_Os07g07440.1, LOC_Os07g07450.1, LOC_Os07g37420.1, LOC_Os07g40250.1, LOC_Os07g46830.1, LOC_Os07g46840.1, LOC_Os07g46846.1, LOC_Os07g46852.1, LOC_Os07g46860.1, LOC_Os07g46870.1, LOC_Os07g46910.1, LOC_Os07g46920.1, LOC_Os07g46930.1, LOC_Os07g46940.1, LOC_Os07g46950.1, LOC_Os07g46970.1, LOC_Os07g46980.1, LOC_Os07g48640.1, LOC_Os07g49120.1, LOC_Os06g03830.1, LOC_Os06g08600.1, LOC_Os06g19500.1, LOC_Os06g19530.1, LOC_Os06g19550.1, LOC_Os06g39040.1, LOC_Os05g04870.1, LOC_Os04g10000.1, LOC_Os04g10010.1, LOC_Os04g20070.1, LOC_Os04g22380.1, LOC_Os04g22390.1, LOC_Os04g22730.1, LOC_Os04g30760.1, LOC_Os04g32070.1, LOC_Os04g33240.1, LOC_Os01g54030.1, LOC_Os04g38420.1, LOC_Os04g44920.1, LOC_Os04g44950.1, LOC_Os04g44980.1, LOC_Os04g52400.1, LOC_Os04g58200.1, LOC_Os03g02460.1, LOC_Os03g16210.1, LOC_Os03g16220.1, LOC_Os03g16230.1, LOC_Os03g18740.1, LOC_Os03g53690.1, LOC_Os03g59610.1, LOC_Os03g61740.1, LOC_Os03g63290.1, LOC_Os02g30060.1, LOC_Os02g30714.1, LOC_Os02g35170.1, LOC_Os02g38440.1, LOC_Os02g39490.1, LOC_Os02g42790.1, LOC_Os02g42810.1, LOC_Os02g47350.1, LOC_Os12g13930.1, LOC_Os12g16010.1, LOC_Os12g27830.1, LOC_Os12g41590.1, LOC_Os12g43740.1, LOC_Os01g70430.1, LOC_Os11g16410.1, LOC_Os11g25160.1, LOC_Os11g25700.1, LOC_Os11g30560.1, LOC_Os11g32030.1, LOC_Os11g43200.1, LOC_Os11g43360.1

Identifier: ENTBACSYN-PWY
Pathway class: Siderophore Biosynthesis
Expected taxonomic range: Proteobacteria
Evidence: computational
